Organism: Secale cereale
Source: MapMan bin assignment (PLAZA 5.0)

Genes assigned to this bin (3):
- GWHGASIY020052
- GWHGASIY027030
- GWHGASIY043260

MapMan bin: Chromatin organisation > nucleosome remodeling > ISWI chromatin remodeling complexes > ISWI-CRA complex > component FHA
Identifier: 12.4.2.3.3
Parent bin: Chromatin organisation > nucleosome remodeling > ISWI chromatin remodeling complexes > ISWI-CRA complex
